Cell wall organisation > sporopollenin > exine wall formation > exine patterning factor (DEX1)
Pisum sativum, MapMan bin assignment (PLAZA 5.0)

Identifier: 21.8.3.1
Parent bin: Cell wall organisation > sporopollenin > exine wall formation

Genes assigned to this bin (1):
- Psat0s2261g0240
